7,8-dihydroneopterin triphosphate biosynthesis in Elstera cyanobacteriorum

Class: Cofactor biosynthesis. Proteins placed by automatic annotation (unreviewed entries).

Sub-pathway: 7,8-dihydroneopterin triphosphate from GTP
Step 1 of 1: GTP cyclohydrolase I (EC 3.5.4.16). Genes: folE (CHR90_08420, A0A255XSM2)
  GTP + H2O = 7,8-dihydroneopterin 3'-triphosphate + formate + H(+) [RHEA:17473]
